Protein lipoylation via endogenous pathway in Gloeocapsopsis dulcis AAB1 = 1H9

Class: Protein modification. Proteins placed by automatic annotation (unreviewed entries).

Sub-pathway: protein N(6)-(lipoyl)lysine from octanoyl-[acyl-carrier-protein]
Step 1 of 2: lipoyl(octanoyl) transferase (EC 2.3.1.181). Genes: lipB (BWI75_12225, A0A6N8FY77)
  octanoyl-[ACP] + L-lysyl-[protein] = N(6)-octanoyl-L-lysyl-[protein] + holo-[ACP] + H(+) [RHEA:17665]
Step 2 of 2: lipoyl synthase (EC 2.8.1.8). Genes: lipA (BWI75_10440, A0A6N8FXX1), lipA (BWI75_22820, A0A6N8G4K8)
  [[Fe-S] cluster scaffold protein carrying a second [4Fe-4S](2+) cluster] + N(6)-octanoyl-L-lysyl-[protein] + 2 oxidized [2Fe-2S]-[ferredoxin] + 2 S-adenosyl-L-methionine + 4 H(+) = [[Fe-S] cluster scaffold protein] + N(6)-[(R)-dihydrolipoyl]-L-lysyl-[protein] + 4 Fe(3+) + 2 hydrogen sulfide + 2 5'-deoxyadenosine + 2 L-methionine + 2 reduced [2Fe-2S]-[ferredoxin] [RHEA:16585]
